UMP biosynthesis via salvage pathway in Gloeocapsopsis dulcis AAB1 = 1H9

Class: Pyrimidine metabolism. Proteins placed by automatic annotation (unreviewed entries).

Sub-pathway: UMP from uracil
Step 1 of 1: uracil phosphoribosyltransferase (EC 2.4.2.9). Genes: BWI75_18060 (A0A6N8FZV2), upp (BWI75_22640, A0A6N8G122)
  UMP + diphosphate = 5-phospho-alpha-D-ribose 1-diphosphate + uracil [RHEA:13017]
